Gut microbiome atlas model msp_0124: genome-scale metabolic model of Candidatus Cibiobacter qucibialis (metagenomic species pangenome msp_0124)
An automatically built model of a metagenomic species pangenome from the Human Gut Microbiome Atlas. It has no gene rules.

The model has 1743 reactions, 1675 metabolites and 0 genes. Metabolites by compartment: cytosol 1526, boundary 148, extracellularC 1.
The model file names no subsystems; reactions are grouped by the subsystem or pathway that their identifiers have in BiGG, VMH, KEGG or MetaCyc, so a group may be only a fragment of its pathway.

Subsystems (reactions, genes):
- Reactions with no subsystem: 528, 0
- Transport: 160, 0
- Exchange and demand reactions: 139, 0
- Purine metabolism: 81, 0
- Pyrimidine metabolism: 59, 0
- Porphyrin and chlorophyll metabolism: 38, 0
- Fatty acid biosynthesis: 37, 0
- Cysteine and methionine metabolism: 26, 0
- Arginine and proline metabolism: 25, 0
- Amino sugar and nucleotide sugar metabolism: 22, 0
- Glycine, serine and threonine metabolism: 22, 0
- Starch and sucrose metabolism: 21, 0
- Glycolysis / Gluconeogenesis: 21, 0
- Galactose metabolism: 21, 0
- Pentose and glucuronate interconversions: 20, 0
- Alanine, aspartate and glutamate metabolism: 19, 0
- Aminoacyl-tRNA biosynthesis: 18, 0
- Lysine biosynthesis: 16, 0
- Pentose phosphate pathway: 16, 0
- Terpenoid backbone biosynthesis: 16, 0
- Nicotinate and nicotinamide metabolism: 15, 0
- Pyruvate metabolism: 15, 0
- Glyoxylate and dicarboxylate metabolism: 14, 0
- Phenylalanine, tyrosine and tryptophan biosynthesis: 14, 0
- Steroid hormone biosynthesis: 14, 0
- Pantothenate and CoA biosynthesis: 13, 0
- Valine, leucine and isoleucine biosynthesis: 13, 0
- Drug metabolism - other enzymes: 13, 0
- Fructose and mannose metabolism: 12, 0
- Tyrosine metabolism: 12, 0
- Glycerophospholipid metabolism: 11, 0
- Glycerolipid metabolism: 11, 0
- Methane metabolism: 10, 0
- Propanoate metabolism: 10, 0
- Thiamine metabolism: 10, 0
- Histidine metabolism: 10, 0
- Riboflavin metabolism: 9, 0
- One carbon pool by folate: 9, 0
- Peptidoglycan biosynthesis: 9, 0
- Benzoate degradation: 8, 0
- Glutathione metabolism: 8, 0
- Primary bile acid biosynthesis: 8, 0
- Citrate cycle (TCA cycle): 7, 0
- Phenylalanine metabolism: 7, 0
- Phenylpropanoid biosynthesis: 7, 0
- Nitrogen metabolism: 6, 0
- Streptomycin biosynthesis: 6, 0
- Ubiquinone and other terpenoid-quinone biosynthesis: 6, 0
- Folate biosynthesis: 6, 0
- Butanoate metabolism: 6, 0
- Sphingolipid metabolism: 6, 0
- Lipopolysaccharide biosynthesis: 6, 0
- Vitamin B6 metabolism: 5, 0
- Phosphonate and phosphinate metabolism: 5, 0
- Valine, leucine and isoleucine degradation: 5, 0
- Cyanoamino acid metabolism: 5, 0
- Fatty Acid Degradation: 4, 0
- Lysine degradation: 4, 0
- Aminobenzoate degradation: 4, 0
- Selenocompound metabolism: 4, 0
- D-Glutamine and D-glutamate metabolism: 3, 0
- D-Alanine metabolism: 3, 0
- Sulfur metabolism: 3, 0
- Carbon fixation in photosynthetic organisms: 3, 0
- Tryptophan metabolism: 3, 0
- D-Arginine and D-ornithine metabolism: 3, 0
- Styrene degradation: 3, 0
- alpha-Linolenic acid metabolism: 3, 0
- Nitrotoluene degradation: 3, 0
- Taurine and hypotaurine metabolism: 2, 0
- Biotin metabolism: 2, 0
- Fatty acid elongation: 2, 0
- Inositol phosphate metabolism: 2, 0
- L-idonate degradation: 2, 0
- enterobacterial common antigen biosynthesis: 2, 0
- Ether lipid metabolism: 2, 0
- Chlorocyclohexane and chlorobenzene degradation: 2, 0
- Butirosin and neomycin biosynthesis: 2, 0
- adenosylcobalamin biosynthesis II (aerobic): 2, 0
- (aminomethyl)phosphonate degradation: 1, 0
- glucose and glucose-1-phosphate degradation: 1, 0
- S-methyl-5-thio-alpha-D-ribose 1-phosphate degradation II: 1, 0
- guaiacol biosynthesis: 1, 0
- beta-alanine biosynthesis II: 1, 0
- choline-O-sulfate degradation: 1, 0
- Synthesis and degradation of ketone bodies: 1, 0
- Biosynthesis of siderophore group nonribosomal peptides: 1, 0
- superpathway of (Kdo)2-lipid A biosynthesis: 1, 0
- succinoglycan biosynthesis: 1, 0
- sedoheptulose bisphosphate bypass: 1, 0
- L-lysine biosynthesis I: 1, 0
- C5-Branched dibasic acid metabolism: 1, 0
- glycocholate metabolism (bacteria): 1, 0
- Tropane, piperidine and pyridine alkaloid biosynthesis: 1, 0
- methylglyoxal degradation VI: 1, 0
- superpathway of seleno-compound metabolism: 1, 0
- Caprolactam degradation: 1, 0
- lactose degradation II: 1, 0
- poly(ribitol phosphate) wall teichoic acid biosynthesis I (B. subtilis): 1, 0
- acetyl-CoA fermentation to butanoate II: 1, 0
- Biosynthesis of ansamycins: 1, 0
- Biosynthesis of vancomycin group antibiotics: 1, 0
- Bisphenol degradation: 1, 0
- Metabolism of xenobiotics by cytochrome P450: 1, 0
- colanic acid building blocks biosynthesis: 1, 0
- long-chain fatty acid activation: 1, 0
- N-Glycan biosynthesis: 1, 0
- S-adenosyl-L-methionine cycle I: 1, 0
- Glycosphingolipid biosynthesis - ganglio series: 1, 0
- Penicillin and cephalosporin biosynthesis: 1, 0
- UREA CYCLE: 1, 0
- vancomycin resistance I: 1, 0
- Ascorbate and aldarate metabolism: 1, 0
- Biosynthesis of unsaturated fatty acids: 1, 0
- superpathway of fatty acid biosynthesis II (plant): 1, 0
- superpathway of branched chain amino acid biosynthesis: 1, 0
- spermine and spermidine degradation I: 1, 0
- superpathway of phospholipid biosynthesis I (bacteria): 1, 0
- Flavone and flavonol biosynthesis: 1, 0
- ketogluconate metabolism: 1, 0
- Limonene and pinene degradation: 1, 0
- ATP biosynthesis: 1, 0
- L-leucine degradation I: 1, 0

Biomass reaction Biomass_Bacteria: 54.613 H2O + 59.98 ATP + 0.001787 NAD + 4.5e-05 NADH + 0.000335 NADPH + 0.000112 NADP + 0.000168 CoA + 0.01128 NH3 + 0.000223 FAD + 0.000223 Pyridoxal phosphate + 0.000223 S-Adenosyl-L-methionine + 0.000279 Acetyl-CoA + 0.2557 L-Glutamate + 0.000223 Heme + 0.003008 Mn2+ + 0.5953 Glycine + 0.003008 Zn2+ + 0.4991 L-Alanine + 0.2091 GTP + 0.3334 L-Lysine + 0.2342 L-Aspartate + 0.000223 GSH + 0.00376 Sulfate + 0.2874 L-Arginine + 0.1298 CTP + 0.2557 L-Glutamine + 0.2097 L-Serine + 0.000223 TPP + 0.003008 Cu2+ + 0.1493 L-Methionine + 0.1401 UTP + 0.004512 Ca2+ + 0.05523 L-Tryptophan + 0.18 L-Phenylalanine + 0.134 L-Tyrosine + 3.1e-05 Malonyl-CoA + 9.8e-05 Succinyl-CoA + 0.08899 L-Cysteine + 0.000223 Tetrahydrofolate + 0.004512 Cl- + 0.4378 L-Leucine + 0.02481 dATP + 0.03327 Putrescine + 0.0921 L-Histidine + 0.000223 5-10-Methylenetetrahydrofolate + 0.2148 L-Proline + 0.2342 L-Asparagine + 0.003008 Co2+ + 0.4119 L-Valine + 0.2465 L-Threonine + 0.000223 10-Formyltetrahydrofolate + 0.000223 Chorismate + 0.000223 Riboflavin + 0.02561 dGTP + 0.007519 Mg + 0.006744 Spermidine + 0.2823 L-Isoleucine + 0.000223 5-Methyltetrahydrofolate + 0.02561 dCTP + 0.02481 TTP + 0.000223 Siroheme + 5.5e-05 Bactoprenyl diphosphate + 0.006767 Fe2+ + 0.006767 fe3 + 0.001345 two linked disacharide tripeptide murein units (uncrosslinked, middle of chain) + 0.000605 two disacharide linked murein units, tripeptide crosslinked tetrapeptide (A2pm->D-ala) (middle of chain) + 0.005381 two linked disacharide tetrapeptide murein units (uncrosslinked, middle of chain) + 0.005448 two disacharide linked murein units, tetrapeptide corsslinked tetrapeptide (A2pm->D-ala) (middle of chain) + 0.000673 three disacharide linked murein units (tetrapeptide crosslinked tetrapeptide (A2pm->D-ala) & tetrapeptide corsslinked tetrapeptide (A2pm->D-ala)) (middle of chain) => 59.81 ADP + 58.8062 Phosphate + 0.7498 PPi + 59.81 H+ + Biomass